AGORA2 Bacteroides uniformis ERR2221138: Urea cycle
Organism: Bacteroides uniformis ERR2221138
3 reactions and 2 genes.

reaction | equation | compartment | EC | gene rule | PMID
ACODAr: Acetylornithine deacetylase, reversible | N(2)-acetyl-L-ornithine + Water <-> Acetate + Ornithine | cytosol | 3.5.1.14, 3.5.1.16 | ERR2221138.contigs.RAST.CDS.2256 | -
AGPR: N-acetyl-g-glutamyl-phosphate reductase | 2-acetamido-5-oxopentanoate + Nicotinamide adenine dinucleotide phosphate + hydrogenphosphate <-> N-acetyl-L-gamma-glutamyl phosphate(3-) + proton + Nicotinamide adenine dinucleotide phosphate - reduced | cytosol | 1.2.1.38 | ERR2221138.contigs.RAST.CDS.2099 | -
G5SADs: L-Glutamate 5-Semialdehyde Dehydratase (Spontaneous) | L-Glutamate 5-semialdehyde -> 1-Pyrroline-5-carboxylate + Water + proton | cytosol | - | - | -